698956.3 (emmamglass/bacterialvaginosis_interactions): Methane metabolism
Organism: Gardnerella lacydonensis
3 reactions and 3 genes.
The model file names no subsystems; reactions are grouped by the subsystem or pathway that their identifiers have in BiGG, VMH, KEGG or MetaCyc, so a group may be only a fragment of its pathway.
The model names genes by KEGG entries, such as cthm:CFE_0172. These are probably homologs, not this organism's own genes.

- CO2 + 3 H+ + Reducedferredoxin <-> CO + H2O + Oxidizedferredoxin in the cytosol. carbon-monoxide,water:ferredoxin oxidoreductase (EC 1.2.7.4), encoded by cthm:CFE_0172.
- Glycerone-phosphate + Glyceraldehyde3-phosphate <-> D-fructose-1,6-bisphosphate in the cytosol. Fructose-Bisphosphate Aldolase, Putative (EC 4.1.2.13), encoded by gvg:HMPREF0421_20056.
- D-arabino-6-Phospho-hex-3-ulose <-> D-fructose-6-phosphate in the cytosol. D-Arabino-Hex-3-Ulose-6-Phosphate Isomerase (EC 5.3.1.27), encoded by gvg:HMPREF0421_21239.

Genes: cthm:CFE_0172, gvg:HMPREF0421_20056, gvg:HMPREF0421_21239